# beta-Alanine metabolism - Hoskinsella hominis
KEGG pathway ehn00410
Organism: Hoskinsella hominis (Prokaryotes > Bacteria > other Bacillota > Hoskinsella)
Projected from a reference pathway through KEGG orthologs, so not all of it need apply to this organism.
Class: Metabolism > Metabolism of other amino acids

Reactions
- Propanoyl-CoA <=> Propenoyl-CoA. Electron-transferring flavoprotein + Propanoyl-CoA <=> Reduced electron-transferring flavoprotein + Propenoyl-CoA (R04432, EC 1.3.8.1). Catalysed by butyryl-CoA dehydrogenase: H9Q80_17960.
- 3-Aminopropanal => beta-Alanine. 3-Aminopropanal + NAD+ + H2O <=> beta-Alanine + NADH + H+ (R00904, EC 1.2.1.3). Catalysed by aldehyde dehydrogenase (NAD+): H9Q80_13880.
- 4-Aminobutyraldehyde => 4-Aminobutanoate. 4-Aminobutyraldehyde + NAD+ + H2O <=> 4-Aminobutanoate + NADH + H+ (R02549, EC 1.2.1.3). Catalysed by aldehyde dehydrogenase (NAD+): H9Q80_13880.
